EMBL GEMs Pararhizobium antarcticum 59: Glycerolipid metabolism
Organism: Pararhizobium antarcticum 59
3 reactions and 7 genes.
The model file names no subsystems; reactions are grouped by the subsystem or pathway that their identifiers have in BiGG, VMH, KEGG or MetaCyc, so a group may be only a fragment of its pathway.

1. Alcohol dehydrogenase  glycerol  NADP, EC 1.1.1.72
   D-Glyceraldehyde + H+ + NADPH -> Glycerol + NADP+  (cytosol)
   Genes: WP_071833953.1 or WP_071834360.1

2. Dihydroxyacetone kinase, EC 2.7.1.29
   ATP + Dihydroxyacetone -> ADP + Dihydroxyacetone phosphate + H+  (cytosol)
   Genes: WP_071831034.1 or WP_071831220.1 or WP_071833713.1

3. D-Glyceraldehyde dehydrogenase, EC 1.2.1.3
   D-Glyceraldehyde + H2O + NAD+ -> (R)-Glycerate + 2 H+ + NADH  (cytosol)
   Genes: WP_071833148.1 or WP_071835224.1